# Sulfur metabolism - Pseudomonas coronafaciens pv. oryzae
KEGG pathway pcof00920
Organism: Pseudomonas coronafaciens pv. oryzae (Prokaryotes > Bacteria > other Gammaproteobacteria > Pseudomonas)
Genes are placed on KEGG's reference pathway by orthology. The organism may not use every step.
Class: Metabolism > Energy metabolism

[Assimilatory sulfate reduction, sulfate => H2S (module M00176, complete in this genome)]
1) Sulfate <=> Adenylyl sulfate. ATP + Sulfate <=> Diphosphate + Adenylyl sulfate (R00529, EC 2.7.7.4). Catalysed by bifunctional enzyme CysN/CysC: cysN (POR16_04725); sulfate adenylyltransferase subunit 2: cysD (POR16_04720).
2) Adenylyl sulfate => 3'-Phosphoadenylyl sulfate. ATP + Adenylyl sulfate <=> ADP + 3'-Phosphoadenylyl sulfate (R00509, EC 2.7.1.25). Catalysed by bifunctional enzyme CysN/CysC: cysN.
3) 3'-Phosphoadenylyl sulfate => Sulfite. Thioredoxin + 3'-Phosphoadenylyl sulfate <=> Thioredoxin disulfide + Sulfite + Adenosine 3',5'-bisphosphate (R02021, EC 1.8.4.8). Catalysed by phosphoadenosine phosphosulfate reductase: POR16_09510.
4) Sulfite <=> Hydrogen sulfide. Hydrogen sulfide + 3 NADP+ + 3 H2O <=> Sulfite + 3 NADPH + 3 H+ (R00858, EC 1.8.1.2). Catalysed by sulfite reductase (NADPH) flavoprotein alpha-component: POR16_04070; sulfite reductase (NADPH) hemoprotein beta-component: POR16_11710.

[Cysteine biosynthesis, serine => cysteine (module M00021, complete in this genome)]
1) L-Serine => O-Acetyl-L-serine. L-Serine + Acetyl-CoA <=> O-Acetyl-L-serine + CoA (R00586, EC 2.3.1.30). Catalysed by serine O-acetyltransferase: POR16_01490, POR16_03410, POR16_15900, cysE (POR16_18065).
2) O-Acetyl-L-serine + Hydrogen sulfide => L-Cysteine. O-Acetyl-L-serine + Hydrogen sulfide <=> L-Cysteine + Acetate (R00897, EC 2.5.1.47). Catalysed by cysteine synthase: cysK (POR16_16820).

[Further reactions]
- 3-(Methylthio)propanoyl-CoA => 3-(Methylthio)acryloyl-CoA. 3-(Methylthio)propanoyl-CoA + Acceptor <=> 3-(Methylthio)acryloyl-CoA + Reduced acceptor (R11130, EC 1.3.99.41). Catalysed by 3-(methylsulfanyl)propanoyl-CoA dehydrogenase: POR16_23015, POR16_23025.
- 3'-Phosphoadenylyl sulfate => Adenylyl sulfate. 3'-Phosphoadenylyl sulfate + H2O <=> Adenylyl sulfate + Orthophosphate (R00508, EC 3.1.3.7). Catalysed by 3'(2'), 5'-bisphosphate nucleotidase: cysQ (POR16_24285).
- O-Succinyl-L-homoserine + Hydrogen sulfide => Succinate + L-Homocysteine. O-Succinyl-L-homoserine + Hydrogen sulfide <=> L-Homocysteine + Succinate (R01288, EC 2.5.1.-). Catalysed by O-succinylhomoserine sulfhydrylase: POR16_16425.
- Hydrogen sulfide => Polysulfide. n Hydrogen sulfide + n Quinone <=> Polysulfide + n Hydroquinone (R10152, EC 1.8.5.4). Catalysed by sulfide:quinone oxidoreductase: POR16_00030.
- Thiosulfate => Sulfite. Thiosulfate + Cyanide ion <=> Sulfite + Thiocyanate (R01931, EC 2.8.1.1). Catalysed by thiosulfate/3-mercaptopyruvate sulfurtransferase: POR16_23395; thiosulfate sulfurtransferase: glpE (POR16_22760).
- L-Homoserine => O-Succinyl-L-homoserine. Succinyl-CoA + L-Homoserine <=> CoA + O-Succinyl-L-homoserine (R01777, EC 2.3.1.46). Catalysed by homoserine O-acetyltransferase/O-succinyltransferase: POR16_02060.
- Alkanesulfonate => Sulfite. Alkanesulfonate + Reduced FMN + Oxygen <=> Aldehyde + FMN + Sulfite + H2O (R07210, EC 1.14.14.5). Catalysed by FMN reductase: ssuE (POR16_14715); alkanesulfonate monooxygenase: ssuD (POR16_14790).
- Dimethyl sulfone => Methanesulfonic acid. Dimethyl sulfone + 2 Reduced FMN + 2 Oxygen <=> Methanesulfonic acid + Formaldehyde + 2 FMN + 2 H2O (R10203, EC 1.14.14.35). Catalysed by dimethylsulfone monooxygenase: sfnG (POR16_10720).
- Methanesulfonic acid => Sulfite. Methanesulfonic acid + Reduced FMN + Oxygen <=> FMN + Sulfite + H2O + Formaldehyde (R10206, EC 1.14.14.34, 1.14.14.5). Catalysed by FMN reductase: ssuE; alkanesulfonate monooxygenase: ssuD.

[Other genes on the map]
- POR16_15465: sulfate ABC transporter substrate-binding protein [K02048]
- POR16_00850: sulfate ABC transporter substrate-binding protein [K23163]
- cysT (POR16_00855): sulfate ABC transporter permease subunit CysT [K02046]
- cysW (POR16_00860): sulfate ABC transporter permease subunit CysW [K02047]
- cysA (POR16_00865): sulfate ABC transporter ATP-binding protein [K02045; EC 7.3.2.3]
- POR16_01400: sulfonate ABC transporter substrate-binding protein [K15553]
- POR16_11985: aliphatic sulfonate ABC transporter substrate-binding protein [K15553]
- POR16_23730: aliphatic sulfonate ABC transporter substrate-binding protein [K15553]
- POR16_23980: aliphatic sulfonate ABC transporter substrate-binding protein [K15553]
- POR16_01395: ABC transporter permease subunit [K15554]
- POR16_11980: ABC transporter permease subunit [K15554]
- ssuC (POR16_23975): aliphatic sulfonate ABC transporter permease SsuC [K15554]
- POR16_01390: ATP-binding cassette domain-containing protein [K15555; EC 7.6.2.14]
- POR16_11975: ATP-binding cassette domain-containing protein [K15555; EC 7.6.2.14]
- ssuB (POR16_23970): aliphatic sulfonates ABC transporter ATP-binding protein [K15555; EC 7.6.2.14]

[Modules complete in this genome]
- Cysteine biosynthesis, serine => cysteine (M00021)
- Assimilatory sulfate reduction, sulfate => H2S (M00176)
